Organism: Thioalkalivibrio versutus. Proteins placed by automatic annotation (unreviewed entries).

Other members. Genes: lspA (TVD_00565, A0A0G3FY80)

Pathway: lipoprotein biosynthesis (signal peptide cleavage) (protein modification) in Thioalkalivibrio versutus.
